Inositol phosphate metabolism - Tyto alba (Barn owl)
KEGG pathway tala00562
Organism: Tyto alba (Barn owl) (Eukaryotes > Animals > Birds > Strigiformes)
Genes are placed on KEGG's reference pathway by orthology. The organism may not use every step.
Class: Metabolism > Carbohydrate metabolism

[Inositol phosphate metabolism, PI=> PIP2 => Ins(1,4,5)P3 => Ins(1,3,4,5)P4 (module M00130, complete in this genome)]
1) 1-Phosphatidyl-D-myo-inositol => 1-Phosphatidyl-1D-myo-inositol 4-phosphate. ATP + 1-Phosphatidyl-D-myo-inositol <=> ADP + 1-Phosphatidyl-1D-myo-inositol 4-phosphate (R03361, EC 2.7.1.67). Catalysed by phosphatidylinositol 4-kinase A: PI4KA (104359033); phosphatidylinositol 4-kinase type 2: PI4K2B (104356169), PI4K2A (104364141); phosphatidylinositol 4-kinase B: PI4KB (104363437).
2) 1-Phosphatidyl-1D-myo-inositol 4-phosphate => 1-Phosphatidyl-D-myo-inositol 4,5-bisphosphate. ATP + 1-Phosphatidyl-1D-myo-inositol 4-phosphate <=> ADP + 1-Phosphatidyl-D-myo-inositol 4,5-bisphosphate (R03469, EC 2.7.1.68). Catalysed by 1-phosphatidylinositol-4-phosphate 5-kinase: PIP5K1C (104360451), PIP5K1A (104362366), PIP5K1B (104367472), 122152393.
3) 1-Phosphatidyl-D-myo-inositol 4,5-bisphosphate => D-myo-Inositol 1,4,5-trisphosphate. 1-Phosphatidyl-D-myo-inositol 4,5-bisphosphate + H2O <=> D-myo-Inositol 1,4,5-trisphosphate + 1,2-Diacyl-sn-glycerol (R03435, EC 3.1.4.11). Catalysed by phosphatidylinositol phospholipase C, gamma-1: 104359757, PLCG1 (104360894), 122152703; phosphatidylinositol phospholipase C, delta: PLCD1 (104358941), PLCD4 (104367248), PLCD3 (104369098); phosphatidylinositol phospholipase C, beta: PLCB1 (104358033), PLCB2 (104365698), PLCB4 (104365789); phosphatidylinositol phospholipase C, gamma-2: PLCG2 (104357329); phosphatidylinositol phospholipase C, epsilon: PLCE1 (104366349); phosphatidylinositol phospholipase C, zeta: PLCZ1 (104358916); phosphatidylinositol phospholipase C, eta: PLCH1 (104362525), PLCH2 (104363576).
4) D-myo-Inositol 1,4,5-trisphosphate => 1D-myo-Inositol 1,3,4,5-tetrakisphosphate. ATP + D-myo-Inositol 1,4,5-trisphosphate <=> ADP + 1D-myo-Inositol 1,3,4,5-tetrakisphosphate (R03433, EC 2.7.1.127). Catalysed by 1D-myo-inositol-triphosphate 3-kinase: ITPKA (104367767), ITPKB (104368284).

[Inositol phosphate metabolism, Ins(1,3,4,5)P4 => Ins(1,3,4)P3 => myo-inositol (module M00131, complete in this genome)]
1) 1D-myo-Inositol 1,3,4,5-tetrakisphosphate => 1D-myo-Inositol 1,3,4-trisphosphate. 1D-myo-Inositol 1,3,4,5-tetrakisphosphate + H2O <=> 1D-myo-Inositol 1,3,4-trisphosphate + Orthophosphate (R03430, EC 3.1.3.56). Catalysed by inositol polyphosphate 5-phosphatase INPP5A: INPP5A (104360248); inositol polyphosphate 5-phosphatase INPP5J/K: INPP5K (104361145), INPP5J (104368971).
2) 1D-myo-Inositol 1,3,4-trisphosphate => D-myo-Inositol 3,4-bisphosphate. 1D-myo-Inositol 1,3,4-trisphosphate + H2O <=> D-myo-Inositol 3,4-bisphosphate + Orthophosphate (R03427, EC 3.1.3.57). Catalysed by inositol polyphosphate 1-phosphatase: INPP1 (116964443).
3) D-myo-Inositol 3,4-bisphosphate => 1D-myo-Inositol 3-phosphate. D-myo-Inositol 3,4-bisphosphate + H2O <=> 1D-myo-Inositol 3-phosphate + Orthophosphate (R04372, EC 3.1.3.66). Catalysed by inositol polyphosphate-4-phosphatase: INPP4A (104359549), INPP4B (104368028).
4) 1D-myo-Inositol 3-phosphate => myo-Inositol. 1D-myo-Inositol 3-phosphate + H2O <=> myo-Inositol + Orthophosphate (R01187, EC 3.1.3.25). Catalysed by myo-inositol-1(or 4)-monophosphatase: IMPA1 (104365395), IMPA2 (104369315).

[Inositol phosphate metabolism, Ins(1,3,4)P3 => phytate (module M00132, complete in this genome)]
1) 1D-myo-Inositol 1,3,4-trisphosphate => 1D-myo-Inositol 1,3,4,6-tetrakisphosphate. ATP + 1D-myo-Inositol 1,3,4-trisphosphate <=> ADP + 1D-myo-Inositol 1,3,4,6-tetrakisphosphate (R03429, EC 2.7.1.159). Catalysed by inositol-1,3,4-trisphosphate 5/6-kinase / inositol-tetrakisphosphate 1-kinase: ITPK1 (104357295).
2) 1D-myo-Inositol 1,3,4,6-tetrakisphosphate => 1D-myo-Inositol 1,3,4,5,6-pentakisphosphate. ATP + 1D-myo-Inositol 1,3,4,6-tetrakisphosphate <=> ADP + 1D-myo-Inositol 1,3,4,5,6-pentakisphosphate (R03478, EC 2.7.1.140). Catalysed by inositol-polyphosphate multikinase: IPMK (104363620).
3) 1D-myo-Inositol 1,3,4,5,6-pentakisphosphate => Phytic acid. Phytic acid + ADP <=> 1D-myo-Inositol 1,3,4,5,6-pentakisphosphate + ATP (R05202, EC 2.7.1.158). Catalysed by inositol-pentakisphosphate 2-kinase: IPPK (104368982).

[Further reactions]
- 1-Phosphatidyl-D-myo-inositol => Inositol 1-phosphate. 1-Phosphatidyl-D-myo-inositol + H2O <=> Inositol 1-phosphate + 1,2-Diacyl-sn-glycerol (R03332, EC 3.1.4.11, 4.6.1.13). Catalysed by phosphatidylinositol phospholipase C, gamma-1: 104359757, PLCG1, 122152703; 1-phosphatidylinositol phosphodiesterase: 116963103; phosphatidylinositol phospholipase C, delta: PLCD1, PLCD4, PLCD3; phosphatidylinositol phospholipase C, beta: PLCB1, PLCB2, PLCB4; phosphatidylinositol phospholipase C, gamma-2: PLCG2; phosphatidylinositol phospholipase C, epsilon: PLCE1; phosphatidylinositol phospholipase C, zeta: PLCZ1; phosphatidylinositol phospholipase C, eta: PLCH1, PLCH2.
- Inositol 1-phosphate => myo-Inositol. Inositol 1-phosphate + H2O <=> myo-Inositol + Orthophosphate (R01185, EC 3.1.3.25). Catalysed by myo-inositol-1(or 4)-monophosphatase: IMPA1, IMPA2.
- 3-Oxopropanoate => Acetyl-CoA. 3-Oxopropanoate + CoA + NAD+ <=> Acetyl-CoA + CO2 + NADH + H+ (R00705, EC 1.2.1.18, 1.2.1.27). Catalysed by malonate-semialdehyde dehydrogenase (acetylating) / methylmalonate-semialdehyde dehydrogenase: ALDH6A1 (104369167).
- 3-Oxopropanoate => Acetyl-CoA. 3-Oxopropanoate + CoA + NADP+ <=> Acetyl-CoA + CO2 + NADPH + H+ (R00706, EC 1.2.1.18). Catalysed by malonate-semialdehyde dehydrogenase (acetylating) / methylmalonate-semialdehyde dehydrogenase: ALDH6A1.
- Glycerone phosphate => D-Glyceraldehyde 3-phosphate. D-Glyceraldehyde 3-phosphate <=> Glycerone phosphate (R01015, EC 5.3.1.1). Catalysed by triosephosphate isomerase (TIM): TPI1 (104361988).
- myo-Inositol => D-Glucuronate. myo-Inositol + Oxygen <=> D-Glucuronate + H2O (R01184, EC 1.13.99.1). Catalysed by inositol oxygenase: MIOX (116963591).
- 1-Phosphatidyl-D-myo-inositol => 1-Phosphatidyl-1D-myo-inositol 3-phosphate. ATP + 1-Phosphatidyl-D-myo-inositol <=> ADP + 1-Phosphatidyl-1D-myo-inositol 3-phosphate (R03362, EC 2.7.1.137, 2.7.1.154). Catalysed by phosphatidylinositol 3-kinase: PIK3C3 (104368360); phosphatidylinositol-4-phosphate 3-kinase: PIK3C2A (104357153), PIK3C2G (104364002), PIK3C2B (116965595).
- 1-Phosphatidyl-1D-myo-inositol 3-phosphate => 1-Phosphatidyl-D-myo-inositol. 1-Phosphatidyl-1D-myo-inositol 3-phosphate + H2O <=> 1-Phosphatidyl-D-myo-inositol + Orthophosphate (R03363, EC 3.1.3.64, 3.1.3.67). Catalysed by myotubularin: MTM1 (104361212); phosphatidylinositol-3,4,5-trisphosphate 3-phosphatase and dual-specificity protein phosphatase PTEN: PTEN (104357314).
- Phosphatidylinositol-3,4,5-trisphosphate => 1-Phosphatidyl-D-myo-inositol 4,5-bisphosphate. Phosphatidylinositol-3,4,5-trisphosphate + H2O <=> 1-Phosphatidyl-D-myo-inositol 4,5-bisphosphate + Orthophosphate (R04513, EC 3.1.3.67). Catalysed by phosphatidylinositol-3,4,5-trisphosphate 3-phosphatase and dual-specificity protein phosphatase PTEN: PTEN.
- 1-Phosphatidyl-D-myo-inositol 4,5-bisphosphate => 1-Phosphatidyl-1D-myo-inositol 4-phosphate. 1-Phosphatidyl-D-myo-inositol 4,5-bisphosphate + H2O <=> 1-Phosphatidyl-1D-myo-inositol 4-phosphate + Orthophosphate (R04404, EC 3.1.3.36). Catalysed by inositol polyphosphate 5-phosphatase INPP5B/F: INPP5B (104356005), OCRL (104366255); inositol polyphosphate 5-phosphatase INPP5E: INPP5E (104356069); synaptojanin: SYNJ1 (104363038), SYNJ2 (104366749).
- 1-Phosphatidyl-1D-myo-inositol 4-phosphate => 1-Phosphatidyl-1D-myo-inositol 3,4-bisphosphate. ATP + 1-Phosphatidyl-1D-myo-inositol 4-phosphate <=> ADP + 1-Phosphatidyl-1D-myo-inositol 3,4-bisphosphate (R05795, EC 2.7.1.154). Catalysed by phosphatidylinositol-4-phosphate 3-kinase: PIK3C2A, PIK3C2G, PIK3C2B.
- 1-Phosphatidyl-1D-myo-inositol 3,4-bisphosphate => 1-Phosphatidyl-1D-myo-inositol 3-phosphate. 1-Phosphatidyl-1D-myo-inositol 3,4-bisphosphate + H2O <=> 1-Phosphatidyl-1D-myo-inositol 3-phosphate + Orthophosphate (R07299, EC 3.1.3.66). Catalysed by inositol polyphosphate-4-phosphatase: INPP4A, INPP4B.
- 1-Phosphatidyl-1D-myo-inositol 3-phosphate => 1-Phosphatidyl-1D-myo-inositol 3,5-bisphosphate. ATP + 1-Phosphatidyl-1D-myo-inositol 3-phosphate <=> ADP + 1-Phosphatidyl-1D-myo-inositol 3,5-bisphosphate (R05802, EC 2.7.1.150). Catalysed by 1-phosphatidylinositol-3-phosphate 5-kinase: PIKFYVE (104359704).
- 1-Phosphatidyl-1D-myo-inositol 3,5-bisphosphate => 1-Phosphatidyl-1D-myo-inositol 5-phosphate. 1-Phosphatidyl-1D-myo-inositol 3,5-bisphosphate + H2O <=> 1-Phosphatidyl-1D-myo-inositol 5-phosphate + Orthophosphate (R10928, EC 3.1.3.95). Catalysed by myotubularin: MTM1; myotubularin-related protein 1/2: MTMR2 (104362985), MTMR1 (104368051); myotubularin-related protein 3/4: MTMR4 (104356882), MTMR3 (104368803); myotubularin-related protein 6/7/8: MTMR7 (104358368), MTMR8 (104364252), MTMR6 (104369287); myotubularin-related protein 14: MTMR14 (104363971).
- 1-Phosphatidyl-1D-myo-inositol 5-phosphate => 1-Phosphatidyl-D-myo-inositol 4,5-bisphosphate. ATP + 1-Phosphatidyl-1D-myo-inositol 5-phosphate <=> ADP + 1-Phosphatidyl-D-myo-inositol 4,5-bisphosphate (R05803, EC 2.7.1.149). Catalysed by 1-phosphatidylinositol-5-phosphate 4-kinase: PIP4K2B (104366799), PIP4K2A (104368241), 116959236, 122153822.
- 1-Phosphatidyl-D-myo-inositol 4,5-bisphosphate => Phosphatidylinositol-3,4,5-trisphosphate. ATP + 1-Phosphatidyl-D-myo-inositol 4,5-bisphosphate <=> ADP + Phosphatidylinositol-3,4,5-trisphosphate (R04545, EC 2.7.1.153). Catalysed by phosphatidylinositol-4,5-bisphosphate 3-kinase catalytic subunit alpha/beta/delta: PIK3CD (104363242), PIK3CB (104365341), PIK3CA (104366230); phosphatidylinositol-4,5-bisphosphate 3-kinase catalytic subunit gamma: PIK3CG (104365831).
- Phosphatidylinositol-3,4,5-trisphosphate => 1-Phosphatidyl-1D-myo-inositol 3,4-bisphosphate. Phosphatidylinositol-3,4,5-trisphosphate + H2O <=> 1-Phosphatidyl-1D-myo-inositol 3,4-bisphosphate + Orthophosphate (R09827, EC 3.1.3.36, 3.1.3.86). Catalysed by inositol polyphosphate 5-phosphatase INPP5B/F: INPP5B, OCRL; phosphatidylinositol-3,4,5-trisphosphate 5-phosphatase 1: INPP5D (104358165); phosphatidylinositol-3,4,5-trisphosphate 5-phosphatase 2: INPPL1 (116962458), 116963799; inositol polyphosphate 5-phosphatase INPP5E: INPP5E; synaptojanin: SYNJ1, SYNJ2.
- 1-Phosphatidyl-1D-myo-inositol 3,5-bisphosphate => 1-Phosphatidyl-1D-myo-inositol 3-phosphate. 1-Phosphatidyl-1D-myo-inositol 3,5-bisphosphate + H2O <=> 1-Phosphatidyl-1D-myo-inositol 3-phosphate + Orthophosphate (R12124, EC 3.1.3.-). Catalysed by phosphatidylinositol 3,5-bisphosphate 5-phosphatase: FIG4 (104356218).
- 1-Phosphatidyl-1D-myo-inositol 4-phosphate => 1-Phosphatidyl-D-myo-inositol. 1-Phosphatidyl-1D-myo-inositol 4-phosphate + H2O <=> 1-Phosphatidyl-D-myo-inositol + Orthophosphate (R11680, EC 3.1.3.-). Catalysed by phosphatidylinositol 4-phosphatase: SACM1L (104355735); phosphatidylinositol 4-phosphatase: INPP5F (104360063).
- D-myo-Inositol 1,4,5-trisphosphate => 1D-myo-Inositol 1,4-bisphosphate. D-myo-Inositol 1,4,5-trisphosphate + H2O <=> 1D-myo-Inositol 1,4-bisphosphate + Orthophosphate (R03394, EC 3.1.3.56). Catalysed by inositol polyphosphate 5-phosphatase INPP5A: INPP5A; inositol polyphosphate 5-phosphatase INPP5J/K: INPP5K, INPP5J.
- 1D-myo-Inositol 1,4-bisphosphate => myo-Inositol 4-phosphate. 1D-myo-Inositol 1,4-bisphosphate + H2O <=> myo-Inositol 4-phosphate + Orthophosphate (R03393, EC 3.1.3.57). Catalysed by inositol polyphosphate 1-phosphatase: INPP1.
- myo-Inositol 4-phosphate => myo-Inositol. myo-Inositol 4-phosphate + H2O <=> myo-Inositol + Orthophosphate (R01186, EC 3.1.3.25). Catalysed by myo-inositol-1(or 4)-monophosphatase: IMPA1, IMPA2.
- D-myo-Inositol 1,4,5-trisphosphate => 1D-myo-Inositol 1,4,5,6-tetrakisphosphate. ATP + D-myo-Inositol 1,4,5-trisphosphate <=> ADP + 1D-myo-Inositol 1,4,5,6-tetrakisphosphate (R05800, EC 2.7.1.151). Catalysed by inositol-polyphosphate multikinase: IPMK.
- 1D-myo-Inositol 1,4,5,6-tetrakisphosphate => 1D-myo-Inositol 1,3,4,5,6-pentakisphosphate. ATP + 1D-myo-Inositol 1,4,5,6-tetrakisphosphate <=> ADP + 1D-myo-Inositol 1,3,4,5,6-pentakisphosphate (R05801, EC 2.7.1.151). Catalysed by inositol-polyphosphate multikinase: IPMK.
- 1D-myo-Inositol 1,3,4,5-tetrakisphosphate => D-myo-Inositol 1,4,5-trisphosphate. 1D-myo-Inositol 1,3,4,5-tetrakisphosphate + H2O <=> D-myo-Inositol 1,4,5-trisphosphate + Orthophosphate (R03434, EC 3.1.3.62). Catalysed by multiple inositol-polyphosphate phosphatase / 2,3-bisphosphoglycerate 3-phosphatase: MINPP1 (104358323).
- 1D-myo-Inositol 1,3,4-trisphosphate => 1D-myo-Inositol 1,3,4,5-tetrakisphosphate. ATP + 1D-myo-Inositol 1,3,4-trisphosphate <=> ADP + 1D-myo-Inositol 1,3,4,5-tetrakisphosphate (R03428, EC 2.7.1.159). Catalysed by inositol-1,3,4-trisphosphate 5/6-kinase / inositol-tetrakisphosphate 1-kinase: ITPK1.
- Phytic acid => 1-Diphosinositol pentakisphosphate. ATP + Phytic acid <=> ADP + 1-Diphosinositol pentakisphosphate (R05799, EC 2.7.4.24). Catalysed by inositol-hexakisphosphate/diphosphoinositol-pentakisphosphate 1-kinase: PPIP5K2 (104359669), PPIP5K1 (104367997).
- 1-Diphosinositol pentakisphosphate => 1D-myo-Inositol 1,5-bis(diphosphate) 2,3,4,6-tetrakisphosphate. ATP + 1-Diphosinositol pentakisphosphate <=> ADP + 1D-myo-Inositol 1,5-bis(diphosphate) 2,3,4,6-tetrakisphosphate (R10548, EC 2.7.4.21). Catalysed by inositol-hexakisphosphate 5-kinase: IP6K2 (104360546), IP6K1 (104362101), IP6K3 (104364406).
- Phytic acid => 5-PP-InsP5. ATP + Phytic acid <=> ADP + 5-PP-InsP5 (R09087, EC 2.7.4.21). Catalysed by inositol-hexakisphosphate 5-kinase: IP6K2, IP6K1, IP6K3.
- 5-PP-InsP5 => 1D-myo-Inositol 1,5-bis(diphosphate) 2,3,4,6-tetrakisphosphate. ATP + 5-PP-InsP5 <=> ADP + 1D-myo-Inositol 1,5-bis(diphosphate) 2,3,4,6-tetrakisphosphate (R08964, EC 2.7.4.24). Catalysed by inositol-hexakisphosphate/diphosphoinositol-pentakisphosphate 1-kinase: PPIP5K2, PPIP5K1.
- D-myo-Inositol 1,3-bisphosphate => Inositol 1-phosphate. D-myo-Inositol 1,3-bisphosphate + H2O <=> Inositol 1-phosphate + Orthophosphate (R03330, EC 3.1.3.64). Catalysed by myotubularin: MTM1.
- 1D-myo-Inositol 3,4,5,6-tetrakisphosphate <=> 1D-myo-Inositol 1,3,4,5,6-pentakisphosphate. ATP + 1D-myo-Inositol 3,4,5,6-tetrakisphosphate <=> ADP + 1D-myo-Inositol 1,3,4,5,6-pentakisphosphate (R03479, EC 2.7.1.134). Catalysed by inositol-1,3,4-trisphosphate 5/6-kinase / inositol-tetrakisphosphate 1-kinase: ITPK1.
- D-Glucose 6-phosphate <=> 1D-myo-Inositol 3-phosphate (R07324, EC 5.5.1.4). Catalysed by myo-inositol-1-phosphate synthase: ISYNA1 (116961753).

[Modules complete in this genome]
- Inositol phosphate metabolism, PI=> PIP2 => Ins(1,4,5)P3 => Ins(1,3,4,5)P4 (M00130)
- Inositol phosphate metabolism, Ins(1,3,4,5)P4 => Ins(1,3,4)P3 => myo-inositol (M00131)
- Inositol phosphate metabolism, Ins(1,3,4)P3 => phytate (M00132)
